Pathway: Nitrogen metabolism - Achromobacter sp. B7
KEGG pathway achb00910
Organism: Achromobacter sp. B7 (Prokaryotes > Bacteria > Betaproteobacteria > Achromobacter)
Projected from a reference pathway through KEGG orthologs, so not all of it need apply to this organism.
Class: Metabolism > Energy metabolism

## Dissimilatory nitrate reduction, nitrate => ammonia (module M00530, complete in this genome)
1. Nitrate => Nitrite. Nitrite + Acceptor + H2O <=> Nitrate + Reduced acceptor (R00798, EC 1.7.99.-). Catalysed by nitrate reductase / nitrite oxidoreductase, alpha subunit: DVB37_14690; nitrate reductase / nitrite oxidoreductase, beta subunit: narH (DVB37_14685); nitrate reductase gamma subunit: narI (DVB37_14675); nitrate reductase (cytochrome): napA (DVB37_09655); nitrate reductase (cytochrome), electron transfer subunit: DVB37_09650. Alternatively: Nitrate + Hydroquinone <=> Nitrite + Quinone + H2O (R09497, EC 1.7.5.1). Catalysed by nitrate reductase / nitrite oxidoreductase, alpha subunit: DVB37_14690; nitrate reductase / nitrite oxidoreductase, beta subunit: narH; nitrate reductase gamma subunit: narI. Alternatively: 2 Ferrocytochrome + Nitrate <=> 2 Ferricytochrome + Nitrite + H2O (R03071, EC 1.9.6.1). Catalysed by nitrate reductase (cytochrome): napA.
2. Nitrite => Ammonia. Ammonia + 3 NAD+ + 2 H2O <=> Nitrite + 3 NADH + 3 H+ (R00787, EC 1.7.1.15). Catalysed by nitrite reductase (NADH) large subunit: DVB37_15575; nitrite reductase (NADH) small subunit: nirD (DVB37_15580).

## Further reactions
- Ammonia => L-Glutamine. ATP + L-Glutamate + Ammonia <=> ADP + Orthophosphate + L-Glutamine (R00253, EC 6.3.1.2). Catalysed by glutamine synthetase: DVB37_28075.
- L-Glutamate <=> Ammonia. L-Glutamate + NAD+ + H2O <=> 2-Oxoglutarate + Ammonia + NADH + H+ (R00243, EC 1.4.1.3). Catalysed by glutamate dehydrogenase (NAD(P)+): DVB37_10940.
- L-Glutamate <=> Ammonia. L-Glutamate + NADP+ + H2O <=> 2-Oxoglutarate + Ammonia + NADPH + H+ (R00248, EC 1.4.1.13, 1.4.1.3, 1.4.1.4). Catalysed by glutamate dehydrogenase (NAD(P)+): DVB37_10940; glutamate dehydrogenase (NADP+): DVB37_26650; glutamate synthase (NADPH) large chain: DVB37_00980; glutamate synthase (NADPH) small chain: DVB37_00975.
- L-Glutamine => L-Glutamate. 2 L-Glutamate + NADP+ <=> L-Glutamine + 2-Oxoglutarate + NADPH + H+ (R00114, EC 1.4.1.13). Catalysed by glutamate synthase (NADPH) large chain: DVB37_00980; glutamate synthase (NADPH) small chain: DVB37_00975.
- CO2 => HCO3-. HCO3- + H+ <=> CO2 + H2O (R10092, EC 4.2.1.1). Catalysed by carbonic anhydrase: DVB37_11295, DVB37_14660, DVB37_25645.
- HCO3- + Cyanate => Carbamate. Cyanate + H+ + HCO3- <=> CO2 + Carbamate (R03546, EC 4.2.1.104). Catalysed by cyanate lyase: cynS (DVB37_02185), cynS (DVB37_19315).
- 2-Nitropropane => Nitrite. Ethylnitronate + Oxygen + Reduced FMN <=> Acetaldehyde + Nitrite + FMN + H2O (R00025, EC 1.13.12.16). Catalysed by nitronate monooxygenase: DVB37_00950, DVB37_01900, DVB37_03950, DVB37_14825.
- Formamide => Ammonia + Formate. Formamide + H2O <=> Formate + Ammonia (R00524, EC 3.5.1.49). Catalysed by formamidase: DVB37_17170.
- Nitrile => Ammonia. Nitrile + 2 H2O <=> Carboxylate + Ammonia (R00540, EC 3.5.5.1). Catalysed by nitrilase: DVB37_05130.

## Other genes on the map
- DVB37_14695: NarK family nitrate/nitrite MFS transporter [K02575]
- DVB37_14700: NarK/NasA family nitrate transporter [K02575]
- DVB37_19300: nitrate ABC transporter substrate-binding protein [K15576]
- ntrB (DVB37_19305): nitrate ABC transporter, permease protein [K15577]
- DVB37_19310: ABC transporter ATP-binding protein [K15578; EC 7.3.2.4]

## Modules complete in this genome
- Dissimilatory nitrate reduction, nitrate => ammonia (M00530)
